Phosphatidylglycerol biosynthesis in Anopheles farauti

Class: Phospholipid metabolism. Proteins placed by automatic annotation (unreviewed entries).

Sub-pathway: phosphatidylglycerol from CDP-diacylglycerol
Step 1 of 2: CDP-diacylglycerol--glycerol-3-phosphate 1-phosphatidyltransferase (EC 2.7.8.5). Genes: AFAF020086 (A0A182QZN9)
  a CDP-1,2-diacyl-sn-glycerol + sn-glycerol 3-phosphate = a 1,2-diacyl-sn-glycero-3-phospho-(1'-sn-glycero-3'-phosphate) + CMP + H(+) [RHEA:12593]
